Pathway: Sphingolipid metabolism - Perca fluviatilis (European perch)
KEGG pathway pflt00600
Organism: Perca fluviatilis (European perch) (Eukaryotes > Animals > Fishes > other Teleostei)
The steps and any description are KEGG's general ones. This genome's genes are matched to them by orthology.
Only part of this genome's gene assignments is listed here.
Class: Metabolism > Lipid metabolism

[Sphingosine biosynthesis (module M00099, complete in this genome)]
Step 1: Palmitoyl-CoA => 3-Dehydrosphinganine. Palmitoyl-CoA + L-Serine <=> 3-Dehydrosphinganine + CoA + CO2 (R01281, EC 2.3.1.50). Catalysed by serine palmitoyltransferase: sptlc1 (120545525), sptlc2b (120546358), sptlc3 (120547850).
Step 2: 3-Dehydrosphinganine => Sphinganine. Sphinganine + NADP+ <=> 3-Dehydrosphinganine + NADPH + H+ (R02978, EC 1.1.1.102). Catalysed by 3-dehydrosphinganine reductase: kdsr (120568061).
Step 3: Sphinganine => Dihydroceramide. Acyl-CoA + Sphinganine <=> CoA + Dihydroceramide (R06517, EC 2.3.1.299). Catalysed by sphingoid base N-stearoyltransferase: cers1 (120565106).
Step 4: Dihydroceramide => N-Acylsphingosine. Dihydroceramide + 2 Ferrocytochrome b5 + Oxygen + 2 H+ <=> N-Acylsphingosine + 2 Ferricytochrome b5 + 2 H2O (R06519, EC 1.14.19.17). Catalysed by sphingolipid 4-desaturase/C4-monooxygenase: degs1 (120547735), degs2 (120549827).
Step 5: N-Acylsphingosine => Sphingosine. N-Acylsphingosine + H2O <=> Fatty acid + Sphingosine (R01494, EC 3.5.1.23). Catalysed by alkaline ceramidase: acer2 (120562528), acer1 (120565958); acid ceramidase: asah1b (120565961).

[Sphingosine degradation (module M00100, complete in this genome)]
Step 1: Sphingosine => Sphingosine 1-phosphate. Sphingosine + ATP <=> Sphingosine 1-phosphate + ADP (R01926, EC 2.7.1.91). Catalysed by sphingosine kinase: sphk2 (120562240), 120574881.
Step 2: Sphingosine 1-phosphate => Ethanolamine phosphate. Sphingosine 1-phosphate <=> Ethanolamine phosphate + Hexadecenal (R06516, EC 4.1.2.27). Catalysed by sphinganine-1-phosphate aldolase: sgpl1 (120547932).

[Further reactions]
Glucosylceramide => Lactosylceramide. Glucosylceramide + UDP-alpha-D-galactose <=> Lactosylceramide + UDP (R03354, EC 2.4.1.274). Catalysed by beta-1,4-galactosyltransferase 6: b4galt6 (120564892); beta-1,4-galactosyltransferase 5: b4galt5 (120559210).
Dihydroceramide => Sphinganine. Dihydroceramide + H2O <=> Fatty acid + Sphinganine (R06518, EC 3.5.1.23). Catalysed by dihydroceramidase: acer3 (120544424); acid ceramidase: asah1b.
Sphinganine => Sphinganine 1-phosphate. ATP + Sphinganine <=> ADP + Sphinganine 1-phosphate (R02976, EC 2.7.1.91). Catalysed by sphingosine kinase: sphk2, 120574881.
Sphinganine 1-phosphate => Ethanolamine phosphate. Sphinganine 1-phosphate <=> Ethanolamine phosphate + Hexadecanal (R02464, EC 4.1.2.27). Catalysed by sphinganine-1-phosphate aldolase: sgpl1.
Sphinganine 1-phosphate => Sphinganine. Sphinganine 1-phosphate + H2O <=> Sphinganine + Orthophosphate (R06520, EC 3.1.3.4). Catalysed by phospholipid phosphatase: plpp1a (120545994), plpp2a (120549264), 120561162, plpp2b (120565511), plpp3 (120566004), 120568033, ppap2d (120574535).
Phytoceramide => Phytosphingosine. Phytoceramide + H2O <=> Fatty acid + Phytosphingosine (R06528, EC 3.5.1.23). Catalysed by acid ceramidase: asah1b.
N-Acylsphingosine => Ceramide 1-phosphate. ATP + N-Acylsphingosine <=> ADP + Ceramide 1-phosphate (R01495, EC 2.7.1.138). Catalysed by ceramide kinase: zgc:158263 (120558645), 120563929.
Ceramide 1-phosphate => N-Acylsphingosine. Ceramide 1-phosphate + H2O <=> N-Acylsphingosine + Orthophosphate (R06522, EC 3.1.3.4). Catalysed by phospholipid phosphatase: plpp1a, plpp2a, 120561162, plpp2b, plpp3, 120568033, ppap2d.
Galactosylceramide => N-Acylsphingosine. Galactosylceramide + H2O <=> D-Galactose + N-Acylsphingosine (R03617, EC 3.2.1.46). Catalysed by galactosylceramidase: galcb (120549570).
Sphingomyelin => N-Acylsphingosine. Sphingomyelin + H2O <=> N-Acylsphingosine + Choline phosphate (R02541, EC 3.1.4.12). Catalysed by sphingomyelin phosphodiesterase: smpd1 (120544250); sphingomyelin phosphodiesterase 2: smpd2b (120558004); sphingomyelin phosphodiesterase 3: smpd3 (120564421); sphingomyelin phosphodiesterase 4: smpd4 (120557327).
N-Acylsphingosine <=> Sphingomyelin. N-Acylsphingosine + Phosphatidylcholine <=> Sphingomyelin + 1,2-Diacyl-sn-glycerol (R08969, EC 2.7.8.27). Catalysed by sphingomyelin synthase / ceramide phosphoethanolamine synthase / phosphatidylethanolamine phospholipase C: zgc:91976 (120547790), sgms2a (120562470).
N-Acylsphingosine => Ceramide phosphoethanolamine. Phosphatidylethanolamine + N-Acylsphingosine <=> Ceramide phosphoethanolamine + 1,2-Diacyl-sn-glycerol (R13541, EC 2.7.8.48). Catalysed by sphingomyelin synthase / ceramide phosphoethanolamine synthase / phosphatidylethanolamine phospholipase C: zgc:91976, sgms2a; ceramide phosphoethanolamine synthase / phosphatidylethanolamine phospholipase C: 120550678.
Digalactosylceramide => Galactosylceramide. Digalactosylceramide + H2O <=> Galactosylceramide + D-Galactose (R04019, EC 3.2.1.22). Catalysed by alpha-galactosidase: gla (120566749).
Galactosylceramide => Sulfatide. 3'-Phosphoadenylyl sulfate + Galactosylceramide <=> Adenosine 3',5'-bisphosphate + Sulfatide (R04017, EC 2.8.2.11). Catalysed by galactosylceramide sulfotransferase: gal3st1a (120560146).
Sulfatide => Galactosylceramide. Sulfatide + H2O <=> Galactosylceramide + Sulfate (R04856, EC 3.1.6.8). Catalysed by arylsulfatase A: arsa (120563980).
Digalactosylceramide => Digalactosylceramide sulfate. 3'-Phosphoadenylyl sulfate + Digalactosylceramide <=> Adenosine 3',5'-bisphosphate + Digalactosylceramide sulfate (R05105, EC 2.8.2.11). Catalysed by galactosylceramide sulfotransferase: gal3st1a.
Sphingosine => N-Acylsphingosine. Acyl-CoA + Sphingosine <=> CoA + N-Acylsphingosine (R01496, EC 2.3.1.299). Catalysed by sphingoid base N-stearoyltransferase: cers1.
Psychosine => Sphingosine. Psychosine + H2O <=> D-Galactose + Sphingosine (R13179, EC 3.2.1.46). Catalysed by galactosylceramidase: galcb.
Glucosylceramide => N-Acylsphingosine. Glucosylceramide + H2O <=> D-Glucose + N-Acylsphingosine (R01498, EC 3.2.1.45). Catalysed by glucosylceramidase: gba1 (120561873); non-lysosomal glucosylceramidase: gba2 (120573200).
Lactosylceramide => Glucosylceramide. Lactosylceramide + H2O <=> Glucosylceramide + D-Galactose (R03355, EC 3.2.1.23). Catalysed by beta-galactosidase: glb1 (120567851).
Lactosylceramide => Lactosylceramide sulfate. 3'-Phosphoadenylyl sulfate + Lactosylceramide <=> Adenosine 3',5'-bisphosphate + Lactosylceramide sulfate (R12960, EC 2.8.2.11). Catalysed by galactosylceramide sulfotransferase: gal3st1a.
Lactosylceramide sulfate => Lactosylceramide. Lactosylceramide sulfate + H2O <=> Lactosylceramide + Sulfate (R12961, EC 3.1.6.8). Catalysed by arylsulfatase A: arsa.
Lactosylceramide sulfate => Gangliotriaosylceramide-II3 sulfate. UDP-N-acetyl-D-galactosamine + Lactosylceramide sulfate <=> UDP + Gangliotriaosylceramide-II3 sulfate (R12962, EC 2.4.1.92). Catalysed by (N-Acetylneuraminyl)-galactosylglucosylceramide N-acetylgalactosaminyltransferase: b4galnt1b (120558034).
Sphingosine 1-phosphate => Sphingosine. Sphingosine 1-phosphate + H2O <=> Sphingosine + Orthophosphate (R06521, EC 3.1.3.4). Catalysed by phospholipid phosphatase: plpp1a, plpp2a, 120561162, plpp2b, plpp3, 120568033, ppap2d.
GM4 => Galactosylceramide. Galactosylceramide + N-Acetylneuraminate <=> GM4 + H2O (R04018, EC 3.2.1.18). Catalysed by sialidase-2/3/4: neu3.1 (120544497).
alpha-D-Galactosyl-(1->4)-beta-D-galactosyl-(1->4)-beta-D-glucosyl-(1<->1)-ceramide => Lactosylceramide. alpha-D-Galactosyl-(1->4)-beta-D-galactosyl-(1->4)-beta-D-glucosyl-(1<->1)-ceramide + H2O <=> D-Galactose + Lactosylceramide (R03618, EC 3.2.1.22). Catalysed by alpha-galactosidase: gla.
D-Galactosyl-N-acetyl-D-galactosaminyl-(N-acetylneuraminyl)-D-galactosyl-D-glucosylceramide => N-Acetyl-D-galactosaminyl-(N-acetylneuraminyl)-D-galactosyl-D-glucosylceramide. D-Galactosyl-N-acetyl-D-galactosaminyl-(N-acetylneuraminyl)-D-galactosyl-D-glucosylceramide + H2O <=> N-Acetyl-D-galactosaminyl-(N-acetylneuraminyl)-D-galactosyl-D-glucosylceramide + D-Galactose (R04633, EC 3.2.1.23). Catalysed by beta-galactosidase: glb1.
GM3 => Lactosylceramide. Lactosylceramide + N-Acetylneuraminate <=> GM3 + H2O (R03491, EC 3.2.1.18). Catalysed by sialidase-2/3/4: neu3.1.
GA1 => GA2. GA1 + H2O <=> GA2 + D-Galactose (R05112, EC 3.2.1.23). Catalysed by beta-galactosidase: glb1.
D-Glucosylsphingosine => Sphingosine. D-Glucosylsphingosine + H2O <=> D-Glucose + Sphingosine (R13178, EC 3.2.1.45). Catalysed by glucosylceramidase: gba1; non-lysosomal glucosylceramidase: gba2.

[Modules complete in this genome]
Sphingosine biosynthesis (M00099)
Sphingosine degradation (M00100)
Ceramide biosynthesis (M00094)
